A KEGG organism pathway
Organism: Desulfocapsa sulfexigens (Prokaryotes > Bacteria > Thermodesulfobacteriota > Desulfocapsa)
Derived from the reference map by orthology, which does not show that the pathway is active here.

## Reactions
5-Oxopentanoate <=> Glutarate. 5-Oxopentanoate + NAD+ + H2O <=> Glutarate + NADH + H+ (R02401, EC 1.2.1.20). Catalysed by succinate-semialdehyde dehydrogenase / glutarate-semialdehyde dehydrogenase: UWK_03143.
L-Lysine <=> D-Lysine (R00460, EC 5.1.1.10). Catalysed by amino-acid racemase: UWK_01477.
Cadaverine => 5-Aminopentanal. Cadaverine + 2-Oxoglutarate <=> 5-Aminopentanal + L-Glutamate (R12214, EC 2.6.1.82). Catalysed by putrescine aminotransferase: UWK_00860.
L-Lysine <=> (3S)-3,6-Diaminohexanoate (R00461, EC 5.4.3.2). Catalysed by lysine 2,3-aminomutase: UWK_00106, UWK_03167, UWK_01028.

This pathway is Lysine degradation - Desulfocapsa sulfexigens.
KEGG pathway dsf00310
Class: Metabolism > Amino acid metabolism
